DUMP biosynthesis in Streptomonospora salina

Class: Pyrimidine metabolism. Proteins placed by automatic annotation (unreviewed entries).

Sub-pathway: dUMP from dCTP
Step 1 of 1: dCTP deaminase (dUMP-forming) (EC 3.5.4.30). Genes: dcd (HNR25_002169, A0A841EBL9)
  dCTP + 2 H2O = dUMP + NH4(+) + diphosphate [RHEA:19205]

Sub-pathway: dUMP from dCTP (dUTP route)
Step 2 of 2: dUTP diphosphatase (EC 3.6.1.23). Genes: dut (HNR25_005095, A0A841EE49)
  dUTP + H2O = dUMP + diphosphate + H(+) [RHEA:10248]
